A KEGG organism pathway
Organism: Hymenobacter sublimis (Prokaryotes > Bacteria > Bacteroidota > Hymenobacter)
Derived from the reference map by orthology, which does not show that the pathway is active here.
Only part of this genome's gene assignments is listed here.

## Genes
  ligA (MWH26_07750): NAD-dependent DNA ligase LigA [K01972; EC 6.5.1.2]
  dnaB (MWH26_10245): replicative DNA helicase [K02314; EC 5.6.2.3]
  MWH26_19850: DnaB-like helicase C-terminal domain-containing protein [K02314; EC 5.6.2.3]
  dnaG (MWH26_07590): DNA primase [K02316; EC 2.7.7.101]
  polA (MWH26_00030): DNA polymerase I [K02335; EC 2.7.7.7]
  dnaE (MWH26_13775): DNA polymerase III subunit alpha [K02337; EC 2.7.7.7]
  dnaN (MWH26_06045): DNA polymerase III subunit beta [K02338; EC 2.7.7.7]
  holA (MWH26_08295): DNA polymerase III subunit delta [K02340; EC 2.7.7.7]
  MWH26_14180: DNA polymerase III subunit delta [K02341; EC 2.7.7.7]
  MWH26_00040: hypothetical protein [K02342; EC 2.7.7.7]
  MWH26_08075: GIY-YIG nuclease family protein [K02342; EC 2.7.7.7]
  MWH26_10960: 3'-5' exonuclease [K02342; EC 2.7.7.7]
  MWH26_19685: DNA polymerase III [K02342; EC 2.7.7.7]
  dnaX (MWH26_01825): DNA polymerase III subunit gamma/tau [K02343; EC 2.7.7.7]
  MWH26_00770: single-stranded DNA-binding protein [K03111]
  rnhA (MWH26_07280): ribonuclease HI [K03469; EC 3.1.26.4]
  MWH26_13125: ribonuclease HII [K03470; EC 3.1.26.4]

This pathway is DNA replication - Hymenobacter sublimis.
KEGG pathway hsb03030
Class: Genetic Information Processing > Replication and repair

A complex network of interacting proteins and enzymes is required for DNA replication. Generally, DNA replication follows a multistep enzymatic pathway. At the DNA replication fork, a DNA helicase (DnaB or MCM complex) precedes the DNA synthetic machinery and unwinds the duplex parental DNA in cooperation with the SSB or RPA. On the leading strand, replication occurs continuously in a 5 to 3 direction, whereas on the lagging strand, DNA replication occurs discontinuously by synthesis and joining of short Okazaki fragments. In prokaryotes, the leading strand replication apparatus consists of a DNA polymerase (pol III core), a sliding clamp (beta), and a clamp loader (gamma delta complex). The DNA primase (DnaG) is needed to form RNA primers. Normally, during replication of the lagging-strand DNA template, an RNA primer is removed either by an RNase H or by the 5 to 3 exonuclease activity of DNA pol I, and the DNA ligase joins the Okazaki fragments. In eukaryotes, three DNA polymerases (alpha, delta, and epsilon) have been identified. DNA primase forms a permanent complex with DNA polymerase alpha. PCNA and RFC function as a clamp and a clamp loader. FEN 1 and RNase H1 remove the RNA from the Okazaki fragments and DNA ligase I joins the DNA.
